Ligand: NMB
Organism: Pan troglodytes

Receptors in cell-cell communication lists:
GRPR: listed by ConnectomeDB2025; inferred from the human pair; PMID 1720612
NMBR: listed by ConnectomeDB2025; inferred from the human pair; PMID 10454496, 7838118, 8253343, 8392057